Siroheme biosynthesis in Aeromicrobium ginsengisoli

Class: Porphyrin-containing compound metabolism. Proteins placed by automatic annotation (unreviewed entries).

Sub-pathway: sirohydrochlorin from precorrin-2
Step 1 of 1: precorrin-2 dehydrogenase (EC 1.3.1.76). Genes: cobA (ESP70_000985, A0A5M4FHC9)
  precorrin-2 + NAD(+) = sirohydrochlorin + NADH + 2 H(+) [RHEA:15613]
